Synthesis and degradation of ketone bodies in Sphingobacterium daejeonense
Subsystem of 371142.5 (emmamglass/ProbioticsAndWomensHealth), a genome-scale metabolic model of Sphingobacterium daejeonense. It holds 3 reactions and 3 genes.
The model file names no subsystems; reactions are grouped by the subsystem or pathway that their identifiers have in BiGG, VMH, KEGG or MetaCyc, so a group may be only a fragment of its pathway.
Identifiers like ean:Eab7_2666 are KEGG genes, often of other species, which seem to stand in for this genome's matching genes.

1. 3-Hydroxybutanoate:Nad+ Oxidoreductase, Glyoxysome, EC 1.1.1.30
   (R)-3-Hydroxybutanoate + NAD <=> Acetoacetate + NADH + H+  (cytosol)
   Genes: ean:Eab7_2666

2. Succinyl-Coa:Acetoacetate Coa-Transferase, EC 2.8.3.5
   Acetoacetate + Succinyl-CoA <=> Succinate + Acetoacetyl-CoA  (cytosol)
   Genes: rsi:Runsl_0523

3. Hydroxymethylglutaryl Coenzyme A Lyase, EC 4.1.3.4
   HMG-CoA => Acetyl-CoA + Acetoacetate  (cytosol)
   Genes: sdj:NCTC13534_05626

Genes: ean:Eab7_2666, sdj:NCTC13534_05626, rsi:Runsl_0523